C4 photosynthetic carbon assimilation cycle, PEPCK type

Organism: Sphagnum fallax
Source: SfallaxCyc enzyme list, placed on PMN pathways by enzyme name (computationally predicted pathway/genome database)

Reaction steps:
1. pyruvate + L-glutamate <=> L-alanine + 2-oxoglutarate (EC 2.6.1.2; ALANINE-AMINOTRANSFERASE-RXN)
   no enzyme is linked to this step in the database
   follows step 3
2. L-alanine => L-alanine [out] (TRANS-RXN-399)
   no enzyme is linked to this step in the database
3. 2-oxoglutarate + L-alanine <=> L-glutamate + pyruvate (EC 2.6.1.2; RXN-13698)
   no enzyme is linked to this step in the database
   follows step 1
4. pyruvate + phosphate + ATP <=> H+ + phosphoenolpyruvate + AMP + diphosphate (EC 2.7.9.1; PYRUVATEORTHOPHOSPHATE-DIKINASE-RXN)
   enzyme: pyruvate phosphate dikinase, encoded by Sphfalx10G034300, Sphfalx04G097500
5. phosphoenolpyruvate => phosphoenolpyruvate [out] (TRANS-RXN-400)
   no enzyme is linked to this step in the database
6. phosphoenolpyruvate + hydrogen carbonate => phosphate + oxaloacetate (EC 4.1.1.31; PEPCARBOX-RXN)
   enzyme: phosphoenolpyruvate carboxylase, encoded by Sphfalx06G045600, Sphfalx14G107500, Sphfalx15G102000, Sphfalx16G030700, Sphfalx02G005700, Sphfalx18G026500, Sphfalx19G013300
   follows step 4
7. oxaloacetate + L-glutamate <=> L-aspartate + 2-oxoglutarate (EC 2.6.1.1; ASPAMINOTRANS-RXN)
   enzyme: aspartate transaminase, encoded by Sphfalx05G098700, Sphfalx05G143100, Sphfalx02G100200, Sphfalx05G011000
   follows step 9
8. L-aspartate => L-aspartate [out] (TRANS-RXN-373)
   no enzyme is linked to this step in the database
9. L-aspartate + 2-oxoglutarate <=> L-glutamate + oxaloacetate (EC 2.6.1.1; RXN-13697)
   no enzyme is linked to this step in the database
   follows step 7
10. H+ + NADPH + oxaloacetate <=> (S)-malate + NADP+ (EC 1.1.1.82; MALATE-DEHYDROGENASE-NADP+-RXN)
   enzyme: malate dehydrogenase (NADP), encoded by Sphfalx04G088500, Sphfalx11G081600
   follows step 6
11. (S)-malate => (S)-malate [out] (TRANS-RXN-374)
   no enzyme is linked to this step in the database
12. (S)-malate + NADP+ => pyruvate + CO2 + NADPH (EC 1.1.1.40; MALIC-NADP-RXN)
   enzyme: malate dehydrogenase, encoded by Sphfalx05G079200, Sphfalx05G100000, Sphfalx01G055200, Sphfalx13G082300, Sphfalx01G072800, Sphfalx07G031300, Sphfalx07G031400, Sphfalx07G041200, Sphfalx16G080600, Sphfalx02G097700, Sphfalx08G141700, Sphfalx09G029900, Sphfalx03G097900, Sphfalx12G013100, Sphfalx12G028300, Sphfalx06G014500
   follows step 10
13. oxaloacetate + ATP <=> CO2 + phosphoenolpyruvate + ADP (EC 4.1.1.49; PEPCARBOXYKIN-RXN)
   enzyme: phosphoenolpyruvate carboxykinase (ATP), encoded by Sphfalx06G111600, Sphfalx15G067300, Sphfalx01G172000, Sphfalx11G057000, Sphfalx11G057800
   follows step 9, 6
14. CO2 + H2O <=> hydrogen carbonate + H+ (EC 4.2.1.1; RXN0-5224)
   no enzyme is linked to this step in the database
   follows step 12

Genes (36): Sphfalx10G034300, Sphfalx04G097500, Sphfalx06G045600, Sphfalx14G107500, Sphfalx15G102000, Sphfalx16G030700, Sphfalx02G005700, Sphfalx18G026500, Sphfalx19G013300, Sphfalx05G098700, Sphfalx05G143100, Sphfalx02G100200, Sphfalx05G011000, Sphfalx04G088500, Sphfalx11G081600, Sphfalx05G079200, Sphfalx05G100000, Sphfalx01G055200, Sphfalx13G082300, Sphfalx01G072800, Sphfalx07G031300, Sphfalx07G031400, Sphfalx07G041200, Sphfalx16G080600, Sphfalx02G097700, Sphfalx08G141700, Sphfalx09G029900, Sphfalx03G097900, Sphfalx12G013100, Sphfalx12G028300, Sphfalx06G014500, Sphfalx06G111600, Sphfalx15G067300, Sphfalx01G172000, Sphfalx11G057000, Sphfalx11G057800

Identifier: PWY-7117
Synonyms: C4 photosynthesis, PEPCK type
Pathway class: Photosynthesis
Expected taxonomic range: Magnoliopsida; Poaceae
Expected taxonomic range: Poaceae
References: PMID 17337522, 8215437, 20188622

Summary (from the reference record of this pathway):
RUBISCO (ribulose bisphosphate carboxylase/oxygenase) has both carboxylase (photosynthetic CO2 fixation) and oxygenase (photorespiration) activities. The carboxylase activity requires high CO2/O2 ratio to fix CO2, whereas the oxygenase activity acts at a decreased CO2/O2 ratio. At the time when RUBISCO first evolved, atmospheric CO2 concentration was very high and favored its carboxylase activity. However, later in evolution, atmospheric O2 began to rise and RUBISCO's oxygenase activity increased while carboxylase activity decreased. At current CO2 levels, photorespiration can reduce photosynthesis by more than 40%. C4 plants have evolved to respond to lowered CO2 level. The C4 photosynthetic carbon assimilation cycle depends on a specific Kranz anatomy to transport CO2 from the mesophyll cells to bundle sheath cells via C4 acids. Once inside the bundle sheath cells, CO2 is released from the C4 acids and thus generates a much higher concentration of CO2 to achieve a suppression of photorespiration and maximization of photosynthesis. There are at least three variations of the C4 photosynthetic carbon assimilation cycle in plants, namely the NADP-ME, NAD-ME, or PEPCK type. The major difference between the NADP- and NAD-ME types is the cosubstrate (NADP v.s. NAD) used by the malic enzyme that releases CO2 from malate. The PEPCK type employs a phosphoenolpyruvate carboxykinase to release CO2 from the C4 acid oxaloacetate (OAA). Depicted here is the PEPCK (phosphoenolpyruvate carboxykinase) variant. Note that the pathway spans two cell types, mesophyll and bundle sheath. The initial CO2 fixation occurs in the mesophyll cells in the form of OAA which is subsequently converted to aspartate. Aspartate enters the bundle sheath cells and is converted to back to OAA. Inside the bundle sheathe cells CO2 is released from OAA by PEPCK. Pyruvate reenters the mesophyll cells and replenishes phosphoenolpyruvate. While not all OAAs initially formed in the mesophyll cells following carbon fixation are converted to aspartate. Some are converted to malate. Malate enters the bundle sheath cells and releases CO2 by a malic enzyme, similar to the NAD-ME C4 pathway. The major reason for a NAD-ME portion of C4 pathway in the PEPCK type is to provide NADH in the bundle sheath cells [PMID 20188622]. NADH can be used for the production of ATP that is required to drive the PEPCK reaction.
